Organism: Mus musculus (translated from human by orthology)

Regulation collected from pathway and interaction resources:
- Ppargc1a (Peroxisome proliferator-activated receptor gamma coactivator 1-alpha) activates [this gene product] [BioGRID, HINT, HPRD, HuRI, IntAct, Lit-BM-17, SPIKE, Wang; PMID 15337744, 12181319, 12522104, 18063693, 18441008, 19462000, 34055231, 32296183, 15100410]
- Nr0b2 (Nuclear receptor subfamily 0 group B member 2) activates [this gene product] [HPRD, SignaLink3; PMID 15604093, 11705994, 23331499]
- Prkcd (Protein kinase C delta type) acts on [this gene product] [HPRD, PhosphoPoint; PMID 16024613]
- Signalling regulators without a cited paper, each activates [this gene product]: Mef2a, Mef2c, Mef2d [Wang]
- Esr1 (Estrogen receptor) induces transcription of [this gene product] [ExTRI, NTNU.Curated, PAZAR, RegNetwork, TRED, TRRUST, DoRothEA confidence A; PMID 12960079, 18174157, 20211987]
- [this gene product] ([this gene product]) induces transcription of [this gene product] [ENCODE-proximal, ExTRI, HOCOMOCO, HTRI, HTRIdb, NTNU.Curated, DoRothEA confidence C; PMID 14978033, 17157980]
- Esrrg (Estrogen-related receptor gamma) induces transcription of [this gene product] [ExTRI, GEREDB, NTNU.Curated; PMID 15821111, 17157980]
- Ar (Androgen receptor) regulates transcription of [this gene product] [DoRothEA-reviews, DoRothEA confidence A; PMID 17721441]
- Rbck1 (RanBP-type and C3HC4-type zinc finger-containing protein 1) induces transcription of [this gene product] [GOA; PMID 20103625]
- Binding partners, no direction known: Esr1 [HINT, HPRD; PMID 12522104, 9395481, 9058380]; [this gene product] [HINT, HPRD; PMID 17556356, 18441008, 34055231, 16024613]; Esrrg [BioGRID, HINT, HPRD, HuRI, Lit-BM-17; PMID 17488637, 18673300, 33961781, 15604093, 17157980]; Ncoa1 [HINT, HPRD, Lit-BM-17; PMID 23975195, 11165056, 15604093]; Ncoa3 [BioGRID, HINT, HPRD, Lit-BM-17; PMID 10598588, 19462000, 15604093]; Nrip1 [HINT, Lit-BM-17; PMID 16439465, 15604093]; Pnrc2 [HPRD, SPIKE; PMID 11574675]

Target: Esrra
Identifier: O08580
Protein name: Steroid hormone receptor ERR1